A KEGG organism pathway
Organism: Pseudomonas viciae (Prokaryotes > Bacteria > other Gammaproteobacteria > Pseudomonas)
The steps and any description are KEGG's general ones. This genome's genes are matched to them by orthology.

Genes
  EPZ47_01090: RNA pyrophosphohydrolase [K08311; EC 3.6.1.-]
  EPZ47_20545: ribonuclease E [K08300; EC 3.1.26.12]
  rhlB (EPZ47_24270): ATP-dependent RNA helicase RhlB [K03732; EC 5.6.2.7]
  EPZ47_05860: phosphopyruvate hydratase [K01689; EC 4.2.1.11]
  pnp (EPZ47_04130): polyribonucleotide nucleotidyltransferase [K00962; EC 2.7.7.8]
  EPZ47_25865: DEAD/DEAH box helicase [K11927; EC 5.6.2.7]
  EPZ47_27860: DEAD/DEAH box helicase [K11927; EC 5.6.2.7]
  EPZ47_02750: ribonuclease R [K12573; EC 3.1.13.1]
  EPZ47_08815: DEAD/DEAH box helicase [K05592; EC 5.6.2.7]
  recQ (EPZ47_07835): DNA helicase RecQ [K03654; EC 5.6.2.4]
  EPZ47_01335: RecQ family ATP-dependent DNA helicase [K03654; EC 5.6.2.4]
  rho (EPZ47_28570): transcription termination factor Rho [K03628]
  dnaK (EPZ47_04020): molecular chaperone DnaK [K04043]
  groL (EPZ47_14920): chaperonin GroEL [K04077; EC 5.6.1.7]
  groL (EPZ47_23130): chaperonin GroEL [K04077; EC 5.6.1.7]
  EPZ47_02705: RNA chaperone Hfq [K03666]
  ppk1 (EPZ47_28610): polyphosphate kinase 1 [K00937; EC 2.7.4.1]
  ppk2 (EPZ47_17060): polyphosphate kinase 2 [K22468; EC 2.7.4.34]
  EPZ47_25230: polynucleotide adenylyltransferase PcnB [K00970; EC 2.7.7.19]

The pathway described above: RNA degradation - Pseudomonas viciae
KEGG pathway pvk03018
Class: Genetic Information Processing > Folding, sorting and degradation

The correct processing, quality control and turnover of cellular RNA molecules are critical to many aspects in the expression of genetic information. In eukaryotes, two major pathways of mRNA decay exist and both pathways are initiated by poly(A) shortening of the mRNA. In the 5' to 3' pathway, this is followed by decapping which then permits the 5' to 3' exonucleolytic degradation of transcripts. In the 3' to 5' pathway, the exosome, a large multisubunit complex, plays a key role. The exosome exists in archaeal cells, too. In bacteria, endoribonuclease E, a key enzyme involved in RNA decay and processing, organizes a protein complex called degradosome. RNase E or R interacts with the phosphate-dependent exoribonuclease polynucleotide phosphorylase, DEAD-box helicases, and additional factors in the RNA-degrading complex.
